Maackiain biosynthesis

Organism: Capsicum annuum
Source: Plant Reactome R-CAN-1119395

Inferred computationally, by protein orthology, from the curated rice pathway; names of forms and residue numbers follow that pathway's proteins.

Parent pathway: Secondary metabolism

Steps:

(1) 2'-hydroxypseudobaptigenin+NADPH->(-)-sophorol+NADP+
Equation: 2'-hydroxypseudobaptigenin + NADPH → (-)-sophorol + NADP+
Location: cytosol
Enzyme or catalyst: Homologues of isoflavone reductase homolog IRL (LOC_OS01G01650.1), 2'-hydroxyisoflavone reductase activity (EC 1.3.1.45)
Where:
  Homologues of isoflavone reductase homolog IRL (LOC_OS01G01650.1) = any of LOC107866986, LOC107866987

Genes (2): LOC107866986, LOC107866987